# beta-Alanine metabolism - Dechloromonas aromatica
KEGG pathway dar00410
Organism: Dechloromonas aromatica (Prokaryotes > Bacteria > Betaproteobacteria > Dechloromonas)
Genes are placed on KEGG's reference pathway by orthology. The organism may not use every step.
Class: Metabolism > Metabolism of other amino acids

Reactions:
Propanoyl-CoA <=> Propenoyl-CoA. Electron-transferring flavoprotein + Propanoyl-CoA <=> Reduced electron-transferring flavoprotein + Propenoyl-CoA (R04432, EC 1.3.8.1). Catalysed by butyryl-CoA dehydrogenase: Daro_0096.
Propenoyl-CoA <=> 3-Hydroxypropionyl-CoA. 3-Hydroxypropionyl-CoA <=> Propenoyl-CoA + H2O (R03045, EC 4.2.1.17). Catalysed by enoyl-CoA hydratase: Daro_0176, Daro_0382; 3-hydroxyacyl-CoA dehydrogenase / enoyl-CoA hydratase / 3-hydroxybutyryl-CoA epimerase: Daro_1547; 3-hydroxyacyl-CoA dehydrogenase / enoyl-CoA hydratase / 3-hydroxybutyryl-CoA epimerase / enoyl-CoA isomerase: Daro_2350.
beta-Alanine => Pantothenate. ATP + (R)-Pantoate + beta-Alanine <=> AMP + Diphosphate + Pantothenate (R02473, EC 6.3.2.1). Catalysed by pantoate--beta-alanine ligase: Daro_3186.
L-Aspartate => beta-Alanine. L-Aspartate <=> beta-Alanine + CO2 (R00489, EC 4.1.1.11). Catalysed by aspartate 1-decarboxylase: Daro_3187.
Malonyl-CoA => Acetyl-CoA. Malonyl-CoA <=> Acetyl-CoA + CO2 (R00233, EC 4.1.1.9). Catalysed by malonyl-CoA decarboxylase: Daro_1774.
